Organism: Setaria italica
Source: MapMan bin assignment (PLAZA 5.0)

Genes assigned to this bin (2):
- Seita.6G227400
- Seita.2G269700

MapMan bin: External stimuli response > pathogen > pattern-triggered immunity (PTI) network > fungal elicitor response > CERK1-LYK5 chitin receptor complex > component CERK1
Identifier: 26.9.1.2.1.2
Parent bin: External stimuli response > pathogen > pattern-triggered immunity (PTI) network > fungal elicitor response > CERK1-LYK5 chitin receptor complex
